Peptidoglycan biosynthesis in Staphylothermus hellenicus DSM 12710
Subsystem of KBase model GCF_000092465.1, a genome-scale metabolic model of Staphylothermus hellenicus DSM 12710. It holds 5 reactions and 1 gene.
The model file names no subsystems; reactions are grouped by the subsystem or pathway that their identifiers have in BiGG, VMH, KEGG or MetaCyc, so a group may be only a fragment of its pathway.

reaction | equation | compartment | EC | gene rule | PMID
rxn03407_c0: Undecaprenyl-diphospho-N-acetylmuramoyl-(N-acetylglucosamine)-L-alanyl-gamma-D-glutamyl-L-lysyl-D-alanyl-D-alanine:ammonia ligase (ADP-forming) | ATP + NH3 + Undecaprenyl-diphospho-N-acetylmuramoyl-(N-acetylglucosamine)-L-alanyl-gamma-D-glutamyl-L-lysyl-D-alanyl-D-alanine => ADP + Phosphate + H+ + Undecaprenyl-diphospho-N-acetylmuramoyl-(N-acetylglucosamine)-L-alanyl-D-isoglutaminyl-L-lysyl-D-alanyl-D-alanine | cytosol | 6.3.5.- | glnA [SHELL_RS03170] | -
rxn03901_c0: Undecaprenyl-diphosphate phosphohydrolase | H2O + Bactoprenyl diphosphate => Phosphate + 2 H+ + Undecaprenylphosphate | cytosol | 3.6.1.27 | - | -
rxn03904_c0: UDP-N-acetylmuramoyl-L-alanyl-gamma-D-glutamyl-meso-2,6-diaminopimeloyl-D-alanyl-D-alanine:undecaprenyl-phosphate phospho-N-acetylmuramoyl-pentapeptide-transferase | Undecaprenylphosphate + UDP-N-acetylmuramoyl-L-alanyl-D-glutamyl-6-carboxy-L-lysyl-D-alanyl- D-alanine => UMP + Undecaprenyl-diphospho-N-acetylmuramoyl-L-alanyl-D-glutamyl-meso-2-6-diaminopimeloyl-D-alanyl-D-alanine | cytosol | 2.7.8.13 | - | -
rxn03408_c0: UDP-N-acetyl-D-glucosamine:undecaprenyl-diphospho-N-acetylmuramoyl-L-alanyl-gamma-D-glutamyl-meso-2,6-diaminopimeloyl-D-alanyl-D-alanine 4-beta-N-acetylglucosaminlytransferase | UDP-N-acetylglucosamine + Undecaprenyl-diphospho-N-acetylmuramoyl-L-alanyl-D-glutamyl-meso-2-6-diaminopimeloyl-D-alanyl-D-alanine => UDP + Undecaprenyl-diphospho-N-acetylmuramoyl--N-acetylglucosamine-L-ala-D-glu-meso-2-6-diaminopimeloyl-D-ala-D-ala | cytosol | 2.4.1.227 | - | -
rxn03409_c0: Undecaprenyl-diphospho-N-acetylmuramoyl-(N-acetylglucosamine)- | ATP + NH3 + Undecaprenyl-diphospho-N-acetylmuramoyl--N-acetylglucosamine-L-ala-D-glu-meso-2-6-diaminopimeloyl-D-ala-D-ala => ADP + Phosphate + H+ + Undecaprenyl-diphospho-N-acetylmuramoyl-(N-acetylglucosamine)-L-alanyl-D-glutaminyl-meso-2,6-diaminopimeloyl-D-alanyl-D-alanine | cytosol | 6.3.1.2 | glnA [SHELL_RS03170] | -